GMP biosynthesis in Bifiguratus adelaidae

Class: Purine metabolism. Proteins placed by automatic annotation (unreviewed entries).

Sub-pathway: GMP from XMP (L-Gln route)
Step 1 of 1: GMP synthase (glutamine-hydrolyzing) (EC 6.3.5.2). Genes: BZG36_04565 (A0A261XX51)
  XMP + L-glutamine + ATP + H2O = GMP + L-glutamate + AMP + diphosphate + 2 H(+) [RHEA:11680]
